Transport, Outer Membrane Porin in Cruoricaptor ignavus DSM 25479
Subsystem of EMBL GEMs Cruoricaptor ignavus DSM 25479, a genome-scale metabolic model of Cruoricaptor ignavus DSM 25479. It holds 54 reactions and 2 genes.
The model file names no subsystems; reactions are grouped by the subsystem or pathway that their identifiers have in BiGG, VMH, KEGG or MetaCyc, so a group may be only a fragment of its pathway.

reaction | equation | compartment | EC | gene rule | PMID
4HBAtex: 4-hydroxy-benzyl alcohol transport via diffusion (extracellular to periplasm) | 4-Hydroxy-benzyl alcohol [extracellular space] <-> 4-Hydroxy-benzyl alcohol [periplasm] | several | - | WP_073180457.1 | -
ACtex: Acetate transport via diffusion (extracellular to periplasm) | Acetate [extracellular space] <-> Acetate [periplasm] | several | - | WP_073180457.1 | -
ALAALAtex: D-alanyl-D-alanine (DalaDala) transport via diffusion (extracellular to periplasm) | D-Alanyl-D-alanine [extracellular space] <-> D-Alanyl-D-alanine [periplasm] | several | - | - | -
ANHGMtex: GlcNAc-anhMurNAc transport via diffusion (extracellular to periplasm) | N-Acetyl-D-glucosamine(anhydrous)N-Acetylmuramic acid [extracellular space] <-> N-Acetyl-D-glucosamine(anhydrous)N-Acetylmuramic acid [periplasm] | several | - | - | -
ASNtex: L-asparagine transport via diffusion (extracellular to periplasm) | L-Asparagine [extracellular space] <-> L-Asparagine [periplasm] | several | - | - | -
BUTtex: Butyrate transport via diffusion (extracellular to periplasm) | Butyrate (n-C4:0) [extracellular space] <-> Butyrate (n-C4:0) [periplasm] | several | - | WP_073180457.1 | -
CA2tex: Calcium (Ca+2) transport via diffusion (extracellular to periplasm) | Calcium [extracellular space] <-> Calcium [periplasm] | several | 3.6.3.8 | WP_073180457.1 | -
CD2tex: Cadmium (Cd+2) transport via diffusion (extracellular to periplasm) | Cadmium [extracellular space] <-> Cadmium [periplasm] | several | - | WP_073180457.1 | -
CLtex: Chloride (Cl-1) transport via diffusion (extracellular to periplasm) | Chloride [extracellular space] <-> Chloride [periplasm] | several | - | WP_073180457.1 | -
CO2tex: CO2 transport via diffusion (extracellular to periplasm) | CO2 [extracellular space] <-> CO2 [periplasm] | several | - | WP_073180457.1 | -
COBALT2tex: Cobalt (Co+2) transport via diffusion (extracellular to periplasm) | Co2+ [extracellular space] <-> Co2+ [periplasm] | several | - | WP_073180457.1 | -
CU2tex: Copper (Cu+2) transport via diffusion (extracellular to periplasm) | Cu2+ [extracellular space] <-> Cu2+ [periplasm] | several | - | WP_073180457.1 | -
DALAtex: D-Alanine transport via diffusion (extracellular to periplasm) | D-Alanine [extracellular space] <-> D-Alanine [periplasm] | several | - | - | -
ETOHtex: Ethanol transport via diffusion (extracellular to periplasm) | Ethanol [extracellular space] <-> Ethanol [periplasm] | several | - | WP_073180457.1 | -
FE2tex: Iron (II) transport via diffusion (extracellular to periplasm) | Fe2+ [extracellular space] <-> Fe2+ [periplasm] | several | - | WP_073180457.1 | -
FE3tex: Iron (III) transport via diffusion (extracellular to periplasm) | Fe3+ [extracellular space] <-> Fe3+ [periplasm] | several | - | WP_073180457.1 | -
FORtex: Formate transport via diffusion (extracellular to periplasm) | Formate [extracellular space] <-> Formate [periplasm] | several | - | WP_073180457.1 | -
G1Ptex: D-glucose 1-phosphate transport via diffusion | D-Glucose 1-phosphate [extracellular space] <-> D-Glucose 1-phosphate [periplasm] | several | - | - | -
GAL1Ptex: D-galactose 1-phosphate transport via diffusion (extracellular to periplasm) | Alpha-D-Galactose 1-phosphate [extracellular space] <-> Alpha-D-Galactose 1-phosphate [periplasm] | several | - | - | -
GALtex: D-galactose transport via diffusion (extracellular to periplasm) | D-Galactose [extracellular space] <-> D-Galactose [periplasm] | several | - | - | -
GLCtex: Glucose transport via diffusion (extracellular to periplasm) | D-Glucose [extracellular space] <-> D-Glucose [periplasm] | several | - | - | -
GLCURtex: D-glucuronat transport via diffusion (extracellular to periplasm) | D-Glucuronate [extracellular space] <-> D-Glucuronate [periplasm] | several | - | WP_073180457.1 | -
GLNtex: L-glutamine transport via diffusion (extracellular to periplasm) | L-Glutamine [extracellular space] <-> L-Glutamine [periplasm] | several | - | - | -
GLYCAtex: D-glycerate transport via diffusion (extracellular to periplasm) | (R)-Glycerate [extracellular space] <-> (R)-Glycerate [periplasm] | several | - | - | -
GLYCtex: Glycerol transport via diffusion (extracellular to periplasm) | Glycerol [extracellular space] <-> Glycerol [periplasm] | several | - | WP_073180457.1 | -
GTHRDtex: Glutathione transport via diffusion (extracellular to periplasm) | Reduced glutathione [extracellular space] <-> Reduced glutathione [periplasm] | several | - | - | -
H2Otex: H2O transport via diffusion (extracellular to periplasm) | H2O [extracellular space] <-> H2O [periplasm] | several | - | WP_073180457.1 or WP_073180503.1 (can also be spontaneous) | -
H2Stex: H2s transport via diffusion (extracellular to periplasm) | Hydrogen sulfide [extracellular space] <-> Hydrogen sulfide [periplasm] | several | - | - | -
H2tex: Hydrogen transport via diffusion (extracellular to periplasm) | H2 [extracellular space] <-> H2 [periplasm] | several | - | WP_073180457.1 | -
Htex: Proton transport via diffusion (extracellular to periplasm) | H+ [extracellular space] <-> H+ [periplasm] | several | - | WP_073180457.1 | -
HXAtex: Hexanoate transport via diffusion (extracellular to periplasm) | Hexanoate (n-C6:0) [extracellular space] <-> Hexanoate (n-C6:0) [periplasm] | several | - | - | -
HYXNtex: Hypoxanthine transport via diffusion (extracellular to periplasm) | Hypoxanthine [extracellular space] <-> Hypoxanthine [periplasm] | several | - | WP_073180457.1 | -
ILEtex: L-isoleucine transport via diffusion (extracellular to periplasm) | L-Isoleucine [extracellular space] <-> L-Isoleucine [periplasm] | several | - | WP_073180457.1 | -
INDOLEtex: Indole transport via diffusion (extracellular to periplasm) | Indole [extracellular space] <-> Indole [periplasm] | several | - | - | -
Ktex: Potassium transport via diffusion (extracellular to periplasm) | Potassium [extracellular space] <-> Potassium [periplasm] | several | - | WP_073180457.1 | -
LALALGLUtex: L-alanyl-L-glutamate transport via diffusion (extracellular to periplasm) | L-alanine-L-glutamate [extracellular space] <-> L-alanine-L-glutamate [periplasm] | several | - | - | -
LEUtex: L-leucine transport via diffusion (extracellular to periplasm) | L-Leucine [extracellular space] <-> L-Leucine [periplasm] | several | - | WP_073180457.1 | -
MEOHtex: Methanol transport via diffusion (extracellular to periplasm) | Methanol [extracellular space] <-> Methanol [periplasm] | several | - | WP_073180457.1 | -
MG2tex: Magnesium (Mg+2) transport via diffusion (extracellular to periplasm) | Magnesium [extracellular space] <-> Magnesium [periplasm] | several | - | WP_073180457.1 | -
MNtex: Manganese (Mn+2) transport via diffusion (extracellular to periplasm) | Mn2+ [extracellular space] <-> Mn2+ [periplasm] | several | - | WP_073180457.1 | -
NAtex: Sodium transport via diffusion (extracellular to periplasm) | Sodium [extracellular space] <-> Sodium [periplasm] | several | - | WP_073180457.1 | -
NH4tex: Ammonia transport via diffusion (extracellular to periplasm) | Ammonium [extracellular space] <-> Ammonium [periplasm] | several | - | WP_073180457.1 (can also be spontaneous) | -
NI2tex: Nickel transport via diffusion (extracellular to periplasm) | Nickel [extracellular space] <-> Nickel [periplasm] | several | - | WP_073180457.1 | -
NO2tex: Nitrite transport via diffusion (extracellular to periplasm) | Nitrite [extracellular space] <-> Nitrite [periplasm] | several | - | WP_073180457.1 | -
NO3tex: Nitrate transport via diffusion (extracellular to periplasm) | Nitrate [extracellular space] <-> Nitrate [periplasm] | several | - | WP_073180457.1 | -
PItex: Phosphate transport via diffusion (extracellular to periplasm) | Phosphate [extracellular space] <-> Phosphate [periplasm] | several | - | WP_073180457.1 | -
PROGLYtex: L-Prolinylglycine transport via diffusion (extracellular to periplasm) | L-Prolinylglycine [extracellular space] <-> L-Prolinylglycine [periplasm] | several | - | - | -
PTRCtex: Putrescine transport via diffusion (extracellular to periplasm) | Putrescine [extracellular space] <-> Putrescine [periplasm] | several | - | - | -
PYRtex: Pyruvate transport via diffusion (extracellular to periplasm) | Pyruvate [extracellular space] <-> Pyruvate [periplasm] | several | - | WP_073180457.1 | -
SO3tex: Sulfite transport via diffusion (extracellular to periplasm) | Sulfite [extracellular space] <-> Sulfite [periplasm] | several | - | WP_073180457.1 | -
SO4tex: Sulfate transport via diffusion (extracellular to periplasm) | Sulfate [extracellular space] <-> Sulfate [periplasm] | several | - | WP_073180457.1 | -
TSULtex: Thiosulfate transport via diffusion (extracellular to periplasm) | Thiosulfate [extracellular space] <-> Thiosulfate [periplasm] | several | - | WP_073180457.1 | -
VALtex: L-valine transport via diffusion (extracellular to periplasm) | L-Valine [extracellular space] <-> L-Valine [periplasm] | several | - | WP_073180457.1 | -
Zn2tex: Zinc (Zn+2) transport via diffusion (extracellular to periplasm) | Zinc [extracellular space] <-> Zinc [periplasm] | several | - | WP_073180457.1 | -